Pathway: Biosynthesis of unsaturated fatty acids - Aquabacterium olei
KEGG pathway aon01040
Organism: Aquabacterium olei (Prokaryotes > Bacteria > Betaproteobacteria > Aquabacterium)
Projected from a reference pathway through KEGG orthologs, so not all of it need apply to this organism.
Class: Metabolism > Lipid metabolism

## Reactions
  Palmitoyl-CoA => Hexadecanoic acid. Palmitoyl-CoA + H2O <=> CoA + Hexadecanoic acid (R01274, EC 3.1.2.2, 3.1.2.-). Catalysed by acyl-CoA thioesterase I: DEH84_09500; acyl-CoA thioesterase: DEH84_01780.
  Stearoyl-CoA => Oleoyl-CoA. Stearoyl-CoA + 2 Ferrocytochrome b5 + Oxygen + 2 H+ <=> Oleoyl-CoA + 2 Ferricytochrome b5 + 2 H2O (R02222, EC 1.14.19.1). Catalysed by stearoyl-CoA desaturase (Delta-9 desaturase): DEH84_12820.
  Links Stearoyl-CoA and Oleoyl-CoA. Stearoyl-CoA + NADPH + H+ + Oxygen <=> Oleoyl-CoA + NADP+ + 2 H2O (R12048, EC 1.14.19.-). Catalysed by NADPH-dependent stearoyl-CoA 9-desaturase: DEH84_11855; stearoyl-CoA 9-desaturase NADPH oxidoreductase: DEH84_11850, DEH84_03395.
  Palmitoyl-CoA => Palmitoleoyl-CoA. Palmitoyl-CoA + 2 Ferrocytochrome b5 + Oxygen + 2 H+ <=> Palmitoleoyl-CoA + 2 Ferricytochrome b5 + 2 H2O (R12173, EC 1.14.19.1). Catalysed by stearoyl-CoA desaturase (Delta-9 desaturase): DEH84_12820.
